Arginine and proline metabolism - Acidihalobacter prosperus
KEGG pathway aprs00330
Organism: Acidihalobacter prosperus (Prokaryotes > Bacteria > other Gammaproteobacteria > Acidihalobacter)
Derived from the reference map by orthology, which does not show that the pathway is active here.
Class: Metabolism > Amino acid metabolism

Polyamine biosynthesis, arginine => agmatine => putrescine => spermidine (module M00133, complete in this genome)
1) L-Arginine => Agmatine. L-Arginine <=> Agmatine + CO2 (R00566, EC 4.1.1.19). Catalysed by arginine decarboxylase: BI364_15620.
2) Agmatine => Putrescine. Agmatine + H2O <=> Putrescine + Urea (R01157, EC 3.5.3.11). Catalysed by agmatinase: BI364_15470.
3) New starting compound: S-Adenosyl-L-methionine => S-Adenosylmethioninamine. S-Adenosyl-L-methionine + H+ <=> S-Adenosylmethioninamine + CO2 (R00178, EC 4.1.1.50). Catalysed by S-adenosylmethionine decarboxylase: BI364_01670.
4) S-Adenosylmethioninamine + Putrescine => Spermidine. S-Adenosylmethioninamine + Putrescine <=> 5'-Methylthioadenosine + Spermidine (R01920, EC 2.5.1.16). Catalysed by spermidine synthase: BI364_15625.

Proline biosynthesis, glutamate => proline (module M00015, complete in this genome)
1) L-Glutamate => L-Glutamyl 5-phosphate. ATP + L-Glutamate <=> ADP + L-Glutamyl 5-phosphate (R00239, EC 2.7.2.11). Catalysed by glutamate 5-kinase: BI364_16675.
2) L-Glutamyl 5-phosphate => L-Glutamate 5-semialdehyde. L-Glutamate 5-semialdehyde + Orthophosphate + NADP+ <=> L-Glutamyl 5-phosphate + NADPH + H+ (R03313, EC 1.2.1.41). Catalysed by glutamate-5-semialdehyde dehydrogenase: BI364_12240.
3) L-Glutamate 5-semialdehyde <=> (S)-1-Pyrroline-5-carboxylate. L-Glutamate 5-semialdehyde <=> (S)-1-Pyrroline-5-carboxylate + H2O (R03314). Non-enzymatic.
4) (S)-1-Pyrroline-5-carboxylate <=> L-Proline. L-Proline + NADP+ <=> (S)-1-Pyrroline-5-carboxylate + NADPH + H+ (R01251, EC 1.5.1.2). Catalysed by pyrroline-5-carboxylate reductase: BI364_01340.

Proline degradation, proline => glutamate (module M00970, complete in this genome)
1) L-Proline => (S)-1-Pyrroline-5-carboxylate. L-Proline + Quinone <=> (S)-1-Pyrroline-5-carboxylate + Hydroquinone (R01253, EC 1.5.5.2). Catalysed by RHH-type transcriptional regulator, proline utilization regulon repressor / proline dehydrogenase / delta 1-pyrroline-5-carboxylate dehydrogenase: BI364_09200.
2) (S)-1-Pyrroline-5-carboxylate <=> L-Glutamate 5-semialdehyde. L-Glutamate 5-semialdehyde <=> (S)-1-Pyrroline-5-carboxylate + H2O (R03314). Non-enzymatic.
3) L-Glutamate 5-semialdehyde => L-Glutamate. L-Glutamate 5-semialdehyde + NADP+ + H2O <=> L-Glutamate + NADPH + H+ (R13148, EC 1.2.1.88). Catalysed by RHH-type transcriptional regulator, proline utilization regulon repressor / proline dehydrogenase / delta 1-pyrroline-5-carboxylate dehydrogenase: BI364_09200.

Further reactions
  N-Acetylputrescine => N4-Acetylaminobutanal. N-Acetylputrescine + H2O + Oxygen <=> N4-Acetylaminobutanal + Ammonia + Hydrogen peroxide (R04025, EC 1.4.3.4). Catalysed by monoamine oxidase: BI364_15560.
  gamma-L-Glutamylputrescine => gamma-Glutamyl-gamma-aminobutyraldehyde. gamma-L-Glutamylputrescine + H2O + Oxygen <=> gamma-Glutamyl-gamma-aminobutyraldehyde + Ammonia + Hydrogen peroxide (R07415, EC 1.4.3.-). Catalysed by gamma-glutamylputrescine oxidase: BI364_04895.
  (S)-1-Pyrroline-5-carboxylate <=> L-Proline. L-Proline + NAD+ <=> (S)-1-Pyrroline-5-carboxylate + NADH + H+ (R01248, EC 1.5.1.2). Catalysed by pyrroline-5-carboxylate reductase: BI364_01340.
  4-Guanidinobutanamide => 4-Guanidinobutanoate. 4-Guanidinobutanamide + H2O <=> 4-Guanidinobutanoate + Ammonia (R03180, EC 3.5.1.4). Catalysed by amidase: amiE (BI364_04570).
  4-Guanidinobutanal => 4-Guanidinobutanoate. 4-Guanidinobutanal + NAD+ + H2O <=> 4-Guanidinobutanoate + NADH + H+ (R03177, EC 1.2.1.54). Catalysed by 4-guanidinobutyraldehyde dehydrogenase / NAD-dependent aldehyde dehydrogenase: BI364_04885.
  N-Carbamoylputrescine => Putrescine. N-Carbamoylputrescine + H2O <=> Putrescine + CO2 + Ammonia (R01152, EC 3.5.1.53). Catalysed by N-carbamoylputrescine amidase: BI364_04890.
  4-Aminobutyraldehyde => 4-Aminobutanoate. 4-Aminobutyraldehyde + NAD+ + H2O <=> 4-Aminobutanoate + NADH + H+ (R02549, EC 1.2.1.-). Catalysed by 4-guanidinobutyraldehyde dehydrogenase / NAD-dependent aldehyde dehydrogenase: BI364_04885.
  Putrescine => 4-Aminobutyraldehyde. Putrescine + Pyruvate <=> 4-Aminobutyraldehyde + L-Alanine (R08714, EC 2.6.1.113). Catalysed by putrescine---pyruvate transaminase: BI364_04915.
  Creatinine <=> Creatine. Creatinine + H2O <=> Creatine (R01884, EC 3.5.2.10). Catalysed by creatinine amidohydrolase: BI364_15335.
  Creatinine => N-Methylhydantoin. Creatinine + H2O <=> N-Methylhydantoin + Ammonia (R02922, EC 3.5.4.21). Catalysed by cytosine/creatinine deaminase: BI364_02025.
  L-Glutamate 5-semialdehyde => L-Glutamate. L-Glutamate 5-semialdehyde + NAD+ + H2O <=> L-Glutamate + NADH + H+ (R00245, EC 1.2.1.88). Catalysed by RHH-type transcriptional regulator, proline utilization regulon repressor / proline dehydrogenase / delta 1-pyrroline-5-carboxylate dehydrogenase: BI364_09200.
  (S)-1-Pyrroline-5-carboxylate => L-Glutamate. (S)-1-Pyrroline-5-carboxylate + NAD+ + 2 H2O <=> L-Glutamate + NADH + H+ (R00707, EC 1.2.1.88). Catalysed by RHH-type transcriptional regulator, proline utilization regulon repressor / proline dehydrogenase / delta 1-pyrroline-5-carboxylate dehydrogenase: BI364_09200.
  L-1-Pyrroline-3-hydroxy-5-carboxylate => Hydroxyproline. Hydroxyproline + NAD+ <=> L-1-Pyrroline-3-hydroxy-5-carboxylate + NADH + H+ (R03291, EC 1.5.1.2). Catalysed by pyrroline-5-carboxylate reductase: BI364_01340.
  L-1-Pyrroline-3-hydroxy-5-carboxylate => Hydroxyproline. Hydroxyproline + NADP+ <=> L-1-Pyrroline-3-hydroxy-5-carboxylate + NADPH + H+ (R03293, EC 1.5.1.2). Catalysed by pyrroline-5-carboxylate reductase: BI364_01340.
  L-4-Hydroxyglutamate semialdehyde => L-erythro-4-Hydroxyglutamate. L-erythro-4-Hydroxyglutamate + NADH + H+ <=> L-4-Hydroxyglutamate semialdehyde + NAD+ + H2O (R05051, EC 1.2.1.88). Catalysed by RHH-type transcriptional regulator, proline utilization regulon repressor / proline dehydrogenase / delta 1-pyrroline-5-carboxylate dehydrogenase: BI364_09200.
  L-erythro-4-Hydroxyglutamate => (4R)-4-Hydroxy-2-oxoglutarate. L-erythro-4-Hydroxyglutamate + 2-Oxoglutarate <=> (4R)-4-Hydroxy-2-oxoglutarate + L-Glutamate (R05052, EC 2.6.1.1). Catalysed by aspartate aminotransferase: BI364_07580.
  L-1-Pyrroline-3-hydroxy-5-carboxylate => L-erythro-4-Hydroxyglutamate. L-1-Pyrroline-3-hydroxy-5-carboxylate + NAD+ + 2 H2O <=> L-erythro-4-Hydroxyglutamate + NADH + H+ (R04444, EC 1.2.1.88). Catalysed by RHH-type transcriptional regulator, proline utilization regulon repressor / proline dehydrogenase / delta 1-pyrroline-5-carboxylate dehydrogenase: BI364_09200.
  L-1-Pyrroline-3-hydroxy-5-carboxylate => L-erythro-4-Hydroxyglutamate. L-1-Pyrroline-3-hydroxy-5-carboxylate + NADP+ + 2 H2O <=> L-erythro-4-Hydroxyglutamate + NADPH + H+ (R04445, EC 1.2.1.88). Catalysed by RHH-type transcriptional regulator, proline utilization regulon repressor / proline dehydrogenase / delta 1-pyrroline-5-carboxylate dehydrogenase: BI364_09200.
  Peptide => L-Proline. Peptide + H2O <=> L-Proline + Peptide (R00135, EC 3.4.11.5). Catalysed by proline iminopeptidase: BI364_00750.

Modules complete in this genome
  Polyamine biosynthesis, arginine => agmatine => putrescine => spermidine (M00133)
  Proline biosynthesis, glutamate => proline (M00015)
  Proline degradation, proline => glutamate (M00970)
